Organism: Geodermatophilus aquaeductus. Proteins placed by automatic annotation (unreviewed entries).

Sub-pathway: malonate and urea from uracil
Step 2 of 3: barbiturase (EC 3.5.2.1). Genes: SAMN06273567_1011005 (A0A521BSI8)
  barbiturate + H2O = 3-oxo-3-ureidopropanoate [RHEA:18653]

Pathway: uracil degradation via oxidative pathway (pyrimidine metabolism) in Geodermatophilus aquaeductus.
